Cobalamine/B12 biosynthesis in Thalassospira xiamenensis M-5 DSM 17429

Genome GCF_000300235.2 (Alphaproteobacteria); 21 of 24 orthologous groups present.

- CysG, Uroporphyrinogen-III C-methyltransferase (COG0007; EC 2.1.1.107): TH3_RS16415 (WP_007089814.1, 276 aa), TH3_RS21060 (WP_007088361.1, 289 aa)
  uroporphyrinogen III + 2 S-adenosyl-L-methionine = precorrin-2 + 2 S-adenosyl-L-homocysteine + H(+)
- CobF, Precorrin-2 methylase (COG2243; EC 2.1.1.130): TH3_RS20915 (WP_007088390.1, 246 aa)
  precorrin-2 + S-adenosyl-L-methionine = precorrin-3A + S-adenosyl-L-homocysteine + H(+)
- CobJ, Precorrin-3B methylase (COG1010; EC 2.1.1.131): TH3_RS20910 (WP_233421818.1, 649 aa)
  precorrin-3B + S-adenosyl-L-methionine = precorrin-4 + S-adenosyl-L-homocysteine + 3 H(+)
- CobM, Precorrin-4 methylase (COG2875; EC 2.1.1.133;EC 2.1.1.271): TH3_RS20905 (WP_007088392.1, 253 aa)
  precorrin-4 + S-adenosyl-L-methionine = precorrin-5 + S-adenosyl-L-homocysteine; Co-precorrin-4 + S-adenosyl-L-methionine = Co-precorrin-5A + S-adenosyl-L-homocysteine + H(+)
- CobK, Precorrin-6x reductase (COG2099; EC 1.3.1.54): TH3_RS21050 (WP_007088363.1, 261 aa)
  precorrin-6B + NADP(+) = precorrin-6A + NADPH + 2 H(+)
- CobL, Precorrin-6B methylase 1 (COG2241; EC 2.1.1.132): TH3_RS20920 (WP_007088389.1, 417 aa)
  precorrin-6B + 2 S-adenosyl-L-methionine = precorrin-8X + 2 S-adenosyl-L-homocysteine + CO2 + 3 H(+)
- CobL, Precorrin-6B methylase 2 (COG2242; EC 2.1.1.132): TH3_RS20920 (WP_007088389.1, 417 aa)
  precorrin-6B + 2 S-adenosyl-L-methionine = precorrin-8X + 2 S-adenosyl-L-homocysteine + CO2 + 3 H(+)
- CobH, Precorrin-8X methylmutase CbiC/CobH (COG2082; EC 5.4.99.61): TH3_RS20925 (WP_007088388.1, 230 aa)
  precorrin-8X + 3 H(+) = hydrogenobyrinate
- CobB, Cobyrinic acid a,c-diamide synthase (COG1797; EC 6.3.5.9;EC6.3.5.11): TH3_RS21075 (WP_007088358.1, 446 aa)
  hydrogenobyrinate + 2 L-glutamine + 2 ATP + 2 H2O = hydrogenobyrinate a,c-diamide + 2 L-glutamate + 2 ADP + 2 phosphate + 2 H(+); cob(II)yrinate + 2 L-glutamine + 2 ATP + 2 H2O = cob(II)yrinate a,c diamide + 2 L-glutamate + 2 ADP + 2 phosphate + 2 H(+)
- CobN, Cobalamin biosynthesis protein CobN, Mg-chelatase (COG1429; EC 6.6.1.2): TH3_RS20990 (WP_007088375.1, 1255 aa)
  hydrogenobyrinate a,c-diamide + Co(2+) + ATP + H2O = cob(II)yrinate a,c diamide + ADP + phosphate + 5 H(+)
- CobT2, Cobalamin biosynthesis cobaltochelatase CobT subunit (COG4547; EC 6.6.1.2): TH3_RS02175 (WP_007089036.1, 638 aa)
  hydrogenobyrinate a,c-diamide + Co(2+) + ATP + H2O = cob(II)yrinate a,c diamide + ADP + phosphate + 5 H(+)
- BtuR, ATP:corrinoid adenosyltransferase (COG2109; EC 2.5.1.17): TH3_RS21005 (WP_040061373.1, 208 aa)
  (1) 2 cob(II)alamin + reduced [electron-transfer flavoprotein] + 2 ATP = 2 adenosylcob(III)alamin + 2 triphosphate + oxidized [electron-transfer flavoprotein] + 3 H(+). (2) 2 cob(II)yrinate a,c diamide + reduced [electron-transfer flavoprotein] + 2 ATP = 2 adenosylcob(III)yrinate a,c-diamide + 2 triphosphate + oxidized [electron-transfer flavoprotein] + 3 H(+)
- PduO, Cob(II)alamin adenosyltransferase (COG2096; EC 2.5.1.17): TH3_RS17920 (WP_007092348.1, 190 aa)
  (1) 2 cob(II)alamin + reduced [electron-transfer flavoprotein] + 2 ATP = 2 adenosylcob(III)alamin + 2 triphosphate + oxidized [electron-transfer flavoprotein] + 3 H(+). (2) 2 cob(II)yrinate a,c diamide + reduced [electron-transfer flavoprotein] + 2 ATP = 2 adenosylcob(III)yrinate a,c-diamide + 2 triphosphate + oxidized [electron-transfer flavoprotein] + 3 H(+)
- CobQ, Cobyric acid synthase (COG1492; EC 6.3.5.10): TH3_RS21010 (WP_007088371.1, 504 aa)
  adenosylcob(III)yrinate a,c-diamide + 4 L-glutamine + 4 ATP + 4 H2O = adenosylcob(III)yrate + 4 L-glutamate + 4 ADP + 4 phosphate + 4 H(+)
- CbiB, Cobalamin biosynthesis protein CobD/CbiB (COG1270; EC 6.3.1.10): TH3_RS20935 (WP_051682203.1, 335 aa)
  (1) (R)-1-aminopropan-2-yl phosphate + adenosylcob(III)yrate + ATP = adenosylcob(III)inamide phosphate + ADP + phosphate + H(+). (2) (R)-1-aminopropan-2-ol + adenosylcob(III)yrate + ATP = adenosylcob(III)inamide + ADP + phosphate + H(+)
- CobU, Adenosyl cobinamide kinase/adenosyl cobinamide phosphate guanylyltransferase (COG2087; EC 2.7.7.62;EC 2.7.1.156): TH3_RS20980 (WP_007088377.1, 179 aa)
  adenosylcob(III)inamide phosphate + GTP + H(+) = adenosylcob(III)inamide-GDP + diphosphate; (1) adenosylcob(III)inamide + GTP = adenosylcob(III)inamide phosphate + GDP + H(+). (2) adenosylcob(III)inamide + ATP = adenosylcob(III)inamide phosphate + ADP + H(+)
- CobS, Cobalamin synthase CobS (adenosylcobinamide-GDP ribazoletransferase) (COG0368; EC 2.7.8.26): TH3_RS20965 (WP_040061371.1, 250 aa)
  (1) alpha-ribazole + adenosylcob(III)inamide-GDP = adenosylcob(III)alamin + GMP + H(+). (2) alpha-ribazole 5'-phosphate + adenosylcob(III)inamide-GDP = adenosylcob(III)alamin 5'-phosphate + GMP + H(+)
- SirB, Sirohydrochlorin ferrochelatase (COG2138; EC 4.99.1.3): TH3_RS16405 (WP_007089812.1, 263 aa), TH3_RS19710 (WP_007088628.1, 267 aa), TH3_RS20930 (WP_007088387.1, 341 aa)
  (1) Co-sirohydrochlorin + 2 H(+) = sirohydrochlorin + Co(2+). (2) Co-precorrin-2 + 3 H(+) = precorrin-2 + Co(2+)
- CbiG, Cobalt-precorrin 5A hydrolase (COG2073; EC 3.7.1.12): TH3_RS20910 (WP_233421818.1, 649 aa)
  Co-precorrin-5A + H2O = Co-precorrin-5B + acetaldehyde + H(+)
- CbiD, Cobalt-precorrin-5B methyltransferase (COG1903; EC 2.1.1.195): TH3_RS21055 (WP_007088362.1, 377 aa)
  Co-precorrin-5B + S-adenosyl-L-methionine = Co-precorrin-6A + S-adenosyl-L-homocysteine
- CobT, NaMN:DMB phosphoribosyltransferase (COG2038; EC 2.4.2.21): TH3_RS20960 (WP_007088381.1, 343 aa)
  5,6-dimethylbenzimidazole + nicotinate beta-D-ribonucleotide = alpha-ribazole 5'-phosphate + nicotinate + H(+)
Not found in this genome: CobY (COG2266), CbiK (COG4822), CbiZ (COG1865)
